# Multi-process regulation > phosphatidylinositol and inositol phosphate system > biosynthesis > inositol phosphate kinase activities > inositol polyphosphate kinase (ITPK)

Organism: Ceratophyllum demersum
Source: MapMan bin assignment (PLAZA 5.0)

Genes assigned to this bin (4):
CDE06G2241, CDE07G0142, CDE11G0616, CDE04G1144

Identifier: 27.5.1.5.3
Parent bin: Multi-process regulation > phosphatidylinositol and inositol phosphate system > biosynthesis > inositol phosphate kinase activities
